One subsystem of AGORA2 Bacillus pseudomycoides Rock1 4, a genome-scale metabolic model of Bacillus pseudomycoides Rock1 4, version 2.01: 21 reactions and 18 genes.

- 2 ATP + L-glutamine + H2O + Bicarbonate => 2 ADP + Carbamoyl phosphate + L-glutamate + 2 H+ + phosphate in the cytosol. Carbamoyl-Phosphate Synthase (Glutamine-Hydrolysing) (EC 6.3.5.5), encoded by 526998.3.1876_4.peg or 526998.3.1877_1.peg.
- L-aspartate + Carbamoyl phosphate => N-Carbamoyl-L-aspartate + H+ + phosphate in the cytosol. aspartate carbamoyltransferase (EC 2.1.3.2), encoded by 526998.3.1874_5.peg.
- (S)-dihydroorotate + H2O <=> N-Carbamoyl-L-aspartate + H+ in the cytosol. Dihydroorotase (EC 3.5.2.3), encoded by 526998.3.1875_6.peg.
- ATP + L-glutamine + H2O + UTP => ADP + CTP + L-glutamate + 2 H+ + phosphate in the cytosol. CTP Synthase (Glutamine) (EC 6.3.4.2), encoded by 526998.3.3329_19.peg.
- Orotate + 5-Phospho-alpha-D-ribose 1-diphosphate => Orotidine 5-phosphate + Diphosphate in the cytosol. Orotidine-5-phosphate pyrophosphate phosphoribosyltransferase (EC 2.4.2.10), encoded by 526998.3.1881_13.peg.
- H+ + Orotidine 5-phosphate => CO2 + UMP in the cytosol. Orotidine-5-Phosphate Decarboxylase (EC 4.1.1.23), encoded by 526998.3.1880_14.peg.
- ATP + Uridine => ADP + H+ + UMP in the cytosol. Uridine Kinase (ATP:Uridine) (EC 2.7.1.213, 2.7.1.48), encoded by Bacillus_pseudomycoides_Rock1_4__.RAST.CDS.3736 or (Bacillus_pseudomycoides_Rock1_4__.RAST.CDS.1595 or Bacillus_pseudomycoides_Rock1_4__.RAST.CDS.2490).
- Cytidine + dCTP => CMP + dCDP + H+ in the cytosol. cytidine kinase (dCTP:Cytidine) (EC 2.7.1.48), encoded by Bacillus_pseudomycoides_Rock1_4__.RAST.CDS.3736.
- Cytidine + dUTP => CMP + dUDP + H+ in the cytosol. cytidine kinase (dUTP:Cytidine) (EC 2.7.1.48), encoded by Bacillus_pseudomycoides_Rock1_4__.RAST.CDS.3736.
- Cytidine + dATP => CMP + dADP + H+ in the cytosol. cytidine kinase (dATP:Cytidine) (EC 2.7.1.48), encoded by Bacillus_pseudomycoides_Rock1_4__.RAST.CDS.3736.
- Cytidine + dGTP => CMP + dGDP + H+ in the cytosol. cytidine kinase (dGTP:Cytidine) (EC 2.7.1.48), encoded by Bacillus_pseudomycoides_Rock1_4__.RAST.CDS.3736.
- Cytidine + dTTP => CMP + dTDP + H+ in the cytosol. cytidine kinase (dTTP:Cytidine) (EC 2.7.1.48), encoded by Bacillus_pseudomycoides_Rock1_4__.RAST.CDS.3736.
- GTP + Uridine => GDP + H+ + UMP in the cytosol. uridine kinase (GTP:Uridine) (EC 2.7.1.48), encoded by Bacillus_pseudomycoides_Rock1_4__.RAST.CDS.3736 or (Bacillus_pseudomycoides_Rock1_4__.RAST.CDS.1595 or Bacillus_pseudomycoides_Rock1_4__.RAST.CDS.2490).
- ITP(3-) + Uridine => H+ + IDP(3-) + UMP in the cytosol. uridine kinase (ITP:Uridine) (EC 2.7.1.48), encoded by Bacillus_pseudomycoides_Rock1_4__.RAST.CDS.3736 or (Bacillus_pseudomycoides_Rock1_4__.RAST.CDS.2490 or Bacillus_pseudomycoides_Rock1_4__.RAST.CDS.1595).
- Uridine + UTP => H+ + UDP + UMP in the cytosol. uridine kinase (UTP:Uridine) (EC 2.7.1.48), encoded by Bacillus_pseudomycoides_Rock1_4__.RAST.CDS.3736.
- dCTP + Uridine => dCDP + H+ + UMP in the cytosol. uridine kinase (dCTP:Uridine) (EC 2.7.1.48), encoded by Bacillus_pseudomycoides_Rock1_4__.RAST.CDS.3736.
- dUTP + Uridine => dUDP + H+ + UMP in the cytosol. uridine kinase (dUTP:Uridine) (EC 2.7.1.48), encoded by Bacillus_pseudomycoides_Rock1_4__.RAST.CDS.3736.
- dATP + Uridine => dADP + H+ + UMP in the cytosol. uridine kinase (dATP:Uridine) (EC 2.7.1.48), encoded by Bacillus_pseudomycoides_Rock1_4__.RAST.CDS.3736.
- dGTP + Uridine => dGDP + H+ + UMP in the cytosol. uridine kinase (dGTP:Uridine) (EC 2.7.1.48), encoded by Bacillus_pseudomycoides_Rock1_4__.RAST.CDS.3736.
- dTTP + Uridine => dTDP + H+ + UMP in the cytosol. uridine kinase (dTTP:Uridine) (EC 2.7.1.48), encoded by Bacillus_pseudomycoides_Rock1_4__.RAST.CDS.3736.
- alpha-D-Ribose 5-phosphate + uracil <=> H2O + Pseudouridine 5-phosphate in the cytosol. yUMP synthetase (EC 4.2.1.70), encoded by ((Bacillus_pseudomycoides_Rock1_4__.RAST.CDS.3143 or Bacillus_pseudomycoides_Rock1_4__.RAST.CDS.3142) and (Bacillus_pseudomycoides_Rock1_4__.RAST.CDS.420 or Bacillus_pseudomycoides_Rock1_4__.RAST.CDS.3946 or Bacillus_pseudomycoides_Rock1_4__.RAST.CDS.153)) or (unknown gene and Bacillus_pseudomycoides_Rock1_4__.RAST.CDS.4126 and unknown gene and Bacillus_pseudomycoides_Rock1_4__.RAST.CDS.3292 and Bacillus_pseudomycoides_Rock1_4__.RAST.CDS.1355 and unknown gene).

Subsystem: Pyrimidine synthesis